5-phospho-alpha-D-ribose 1-diphosphate biosynthesis in Helicobacter acinonychis str. Sheeba

Class: Metabolic intermediate biosynthesis. Proteins placed by automatic annotation (unreviewed entries).

Sub-pathway: 5-phospho-alpha-D-ribose 1-diphosphate from D-ribose 5-phosphate (route I)
Step 1 of 1: ribose-phosphate diphosphokinase (EC 2.7.6.1). Genes: prsA (Hac_0677, Q17XZ5)
  D-ribose 5-phosphate + ATP = 5-phospho-alpha-D-ribose 1-diphosphate + AMP + H(+) [RHEA:15609]
